RNA processing > RNA modification > tRNA methylation > TRM7-TRM732/TRM734 tRNA cytidine/guanosine-methyltransferase complex > component TRM732
Helianthus annuus, MapMan bin assignment (PLAZA 5.0)

Identifier: 16.5.7.2.2
Parent bin: RNA processing > RNA modification > tRNA methylation > TRM7-TRM732/TRM734 tRNA cytidine/guanosine-methyltransferase complex

Genes assigned to this bin (1):
- HanXRQChr14g0439111
